Protein homeostasis > proteolysis > metallopeptidase activities > aminopeptidase activities > M1-class aminopeptidase activities > aminopeptidase (APM1)
Lotus japonicus, MapMan bin assignment (MapMan store resource 543)

Identifier: 19.4.5.6.4.3
Parent bin: Protein homeostasis > proteolysis > metallopeptidase activities > aminopeptidase activities > M1-class aminopeptidase activities

Genes assigned to this bin (3):
- lotjagi5g1v0349700
- lotjagi3g1v0419100
- lotjagi1g1v0368900
